Organism: Cenchrus purpureus
Source: MapMan bin assignment (PLAZA 5.0)

Genes assigned to this bin (2):
- GWHGAORA002206
- GWHGAORA002271

MapMan bin: Photosynthesis > photophosphorylation > chlororespiration > NADH dehydrogenase-like (NDH) complex > subcomplex A > component NdhH
Identifier: 1.1.8.1.2.1
Parent bin: Photosynthesis > photophosphorylation > chlororespiration > NADH dehydrogenase-like (NDH) complex > subcomplex A
